Sulfur metabolism - Bacillus smithii
KEGG pathway bsm00920
Organism: Bacillus smithii (Prokaryotes > Bacteria > Bacilli > Bacillus)
The steps and any description are KEGG's general ones. This genome's genes are matched to them by orthology.
Class: Metabolism > Energy metabolism

Sulfur is an essential element for life and the metabolism of organic sulfur compounds plays an important role in the global sulfur cycle. Sulfur occurs in various oxidation states ranging from +6 in sulfate to -2 in sulfide (H2S). Sulfate reduction can occur in both an energy consuming assimilatory pathway and an energy producing dissimilatory pathway. The assimilatory pathway, which is found in a wide range of organisms, produces reduced sulfur compounds for the biosynthesis of S-containing amino acids and does not lead to direct excretion of sulfide. In the dissimilatory pathway, which is restricted to obligatory anaerobic bacterial and archaeal lineages, sulfate (or sulfur) is the terminal electron acceptor of the respiratory chain producing large quantities of inorganic sulfide. Both pathways start from the activation of sulfate by reaction with ATP to form adenylyl sulfate (APS). In the assimilatory pathway APS is converted to 3'-phosphoadenylyl sulfate (PAPS) and then reduced to sulfite, and sulfite is further reduced to sulfide by the assimilatory sulfite reductase. In the dissimilatory pathway APS is directly reduced to sulfite, and sulfite is further reduced to sulfide by the dissimilatory sulfite reductase. The capacity for oxidation of sulfur is quite widespread among bacteria and archaea, comprising phototrophs and chemolithoautotrophs. The SOX (sulfur-oxidation) system is a well-known sulfur oxidation pathway and is found in both photosynthetic and non-photosynthetic sulfur-oxidizing bacteria. Green sulfur bacteria and purple sulfur bacteria carry out anoxygenic photosynthesis with reduced sulfur compounds such as sulfide and elemental sulfur, as well as thiosulfate (in some species with the SOX system), as the electron donor for photoautotrophic growth. In some chemolithoautotrophic sulfur oxidizers (such as Thiobacillus denitrificans), it has been suggested that dissimilatory sulfur reduction enzymes operate in the reverse direction, forming a sulfur oxidation pathway from sulfite to APS and then to sulfate.

Cysteine biosynthesis, serine => cysteine (module M00021, complete in this genome):
1. L-Serine => O-Acetyl-L-serine. L-Serine + Acetyl-CoA <=> O-Acetyl-L-serine + CoA (R00586, EC 2.3.1.30). Catalysed by serine O-acetyltransferase: BSM4216_0117.
2. O-Acetyl-L-serine + Hydrogen sulfide => L-Cysteine. O-Acetyl-L-serine + Hydrogen sulfide <=> L-Cysteine + Acetate (R00897, EC 2.5.1.47). Catalysed by cysteine synthase: BSM4216_0083, BSM4216_2939.

Assimilatory sulfate reduction, sulfate => H2S (module M00176, partly present):
1. Sulfate <=> Adenylyl sulfate. ATP + Sulfate <=> Diphosphate + Adenylyl sulfate (R00529, EC 2.7.7.4). Catalysed by sulfate adenylyltransferase: BSM4216_1928.
2. Adenylyl sulfate => 3'-Phosphoadenylyl sulfate. ATP + Adenylyl sulfate <=> ADP + 3'-Phosphoadenylyl sulfate (R00509, EC 2.7.1.25). Catalysed by adenylylsulfate kinase: BSM4216_1927.
3. 3'-Phosphoadenylyl sulfate => Sulfite. Thioredoxin + 3'-Phosphoadenylyl sulfate <=> Thioredoxin disulfide + Sulfite + Adenosine 3',5'-bisphosphate (R02021, EC 1.8.4.8). Catalysed by phosphoadenosine phosphosulfate reductase: BSM4216_1929.
4. Sulfite <=> Hydrogen sulfide. Reaction R00858 or R00859. No gene is listed for this step.

Further reactions:
  3'-Phosphoadenylyl sulfate => Adenylyl sulfate. 3'-Phosphoadenylyl sulfate + H2O <=> Adenylyl sulfate + Orthophosphate (R00508, EC 3.1.3.7). Catalysed by bifunctional oligoribonuclease and PAP phosphatase NrnA: BSM4216_2868.
  O-Succinyl-L-homoserine + Hydrogen sulfide => Succinate + L-Homocysteine. O-Succinyl-L-homoserine + Hydrogen sulfide <=> L-Homocysteine + Succinate (R01288, EC 2.5.1.48). Catalysed by cystathionine gamma-synthase: BSM4216_1339.
  L-Homocysteine => Hydrogen sulfide. L-Homocysteine + H2O <=> Hydrogen sulfide + Ammonia + 2-Oxobutanoate (R01283, EC 4.4.1.2). Catalysed by cystathionine gamma-lyase / homocysteine desulfhydrase: BSM4216_1794.
  L-Homoserine => O-Succinyl-L-homoserine. Succinyl-CoA + L-Homoserine <=> CoA + O-Succinyl-L-homoserine (R01777, EC 2.3.1.46). Catalysed by homoserine O-acetyltransferase/O-succinyltransferase: BSM4216_0265; homoserine O-succinyltransferase/O-acetyltransferase: BSM4216_0731.
  Taurine => Sulfite. Taurine + 2-Oxoglutarate + Oxygen <=> Sulfite + Aminoacetaldehyde + Succinate + CO2 (R05320, EC 1.14.11.17). Catalysed by taurine dioxygenase: BSM4216_0277.
  Alkanesulfonate => Sulfite. Alkanesulfonate + Reduced FMN + Oxygen <=> Aldehyde + FMN + Sulfite + H2O (R07210, EC 1.14.14.5). Catalysed by FMN reductase: BSM4216_0724, BSM4216_1163, BSM4216_1388; alkanesulfonate monooxygenase: BSM4216_0224, BSM4216_1384.
  Dimethyl sulfone => Methanesulfonic acid. Dimethyl sulfone + 2 Reduced FMN + 2 Oxygen <=> Methanesulfonic acid + Formaldehyde + 2 FMN + 2 H2O (R10203, EC 1.14.14.35). Catalysed by dimethylsulfone monooxygenase: BSM4216_1164.
  Methanesulfonic acid => Sulfite. Methanesulfonic acid + Reduced FMN + Oxygen <=> FMN + Sulfite + H2O + Formaldehyde (R10206, EC 1.14.14.34, 1.14.14.5). Catalysed by FMN reductase: BSM4216_0724, BSM4216_1163, BSM4216_1388; alkanesulfonate monooxygenase: BSM4216_0224, BSM4216_1384.

Other genes on the map:
  BSM4216_0275: Taurine-binding periplasmic protein TauA [K15551]
  BSM4216_0274: Taurine transport system permease protein TauC [K15552]
  BSM4216_0276: ABC-type nitrate/sulfonate/bicarbonate transport systemATPase component [K10831; EC 7.6.2.7]
  BSM4216_1167: ABC-type nitrate/sulfonate/bicarbonate transport system periplasmic component [K15553]
  BSM4216_1386: Alkanesulfonates-binding protein [K15553]
  BSM4216_1168: Alkanesulfonates transport system permease protein [K15554]
  BSM4216_1385: Alkanesulfonates transport system permease protein [K15554]
  BSM4216_1166: Alkanesulfonates ABC transporter ATP-binding protein [K15555; EC 7.6.2.14]
  BSM4216_1387: Alkanesulfonates ABC transporter ATP-binding protein [K15555; EC 7.6.2.14]

Modules complete in this genome:
  Cysteine biosynthesis, serine => cysteine (M00021)
